Organism: Phyllobacterium zundukense. Proteins placed by automatic annotation (unreviewed entries).

Member: pyrroloquinoline-quinone synthase (EC 1.3.3.11). Genes: pqqC (B5P45_28950, A0A2N9VPJ7)
  6-(2-amino-2-carboxyethyl)-7,8-dioxo-1,2,3,4,7,8-hexahydroquinoline-2,4-dicarboxylate + 3 O2 = pyrroloquinoline quinone + 2 H2O2 + 2 H2O + H(+) [RHEA:10692]
Member: PqqA peptide cyclase (EC 1.21.98.4). Genes: pqqE (B5P45_28960, A0A2N9VPJ9)
  [PQQ precursor protein] + S-adenosyl-L-methionine = E-Y cross-linked-[PQQ precursor protein] + 5'-deoxyadenosine + L-methionine + H(+) [RHEA:56836]
Other members. Genes: pqqB (B5P45_28945, A0A2N9VPJ6), B5P45_28955 (A0A2N9VPJ8)

Pathway: pyrroloquinoline quinone biosynthesis (cofactor biosynthesis) in Phyllobacterium zundukense.
